# platelet-derived growth factor signaling pathway

Organism: Pan paniscus
Source: Rat Genome Database Pathway Ontology annotations
Evidence codes: ISO sequence orthology

The PDGF signaling pathway plays an important role in the regulation of cell growth and survival.

Genes annotated directly (1):
- JAK2 (Janus kinase 2): ISO from PID; ISO PMID:15948243

Genes annotated directly: ISO from PID (138):
- ABI1 (abl interactor 1)
- ABL1 (ABL proto-oncogene 1, non-receptor tyrosine kinase)
- ACTA2 (actin alpha 2, smooth muscle)
- ACTN4 (actinin alpha 4)
- ACTR2 (actin related protein 2)
- ACTR3 (actin related protein 3)
- AFDN (afadin, adherens junction formation factor)
- ARAP1 (ArfGAP with RhoGAP domain, ankyrin repeat and PH domain 1)
- ARHGAP35 (Rho GTPase activating protein 35)
- ARHGDIA (Rho GDP dissociation inhibitor alpha)
- ARPC1B (actin related protein 2/3 complex subunit 1B)
- ARPC2 (actin related protein 2/3 complex subunit 2)
- ARPC3 (actin related protein 2/3 complex subunit 3)
- ARPC4 (actin related protein 2/3 complex subunit 4)
- ARPC5 (actin related protein 2/3 complex subunit 5)
- BAIAP2 (BAR/IMD domain containing adaptor protein 2)
- BCAR1 (BCAR1 scaffold protein, Cas family member)
- BLK (BLK proto-oncogene, Src family tyrosine kinase)
- BRAF (B-Raf proto-oncogene, serine/threonine kinase)
- BRK1 (BRICK1 subunit of SCAR/WAVE actin nucleating complex)
- CAV1 (caveolin 1)
- CAV3 (caveolin 3)
- CBL (Cbl proto-oncogene)
- CRK (CRK proto-oncogene, adaptor protein)
- CRKL (CRK like proto-oncogene, adaptor protein)
- CSK (C-terminal Src kinase)
- CSNK2A1 (casein kinase 2 alpha 1)
- CTTN (cortactin)
- CYFIP2 (cytoplasmic FMR1 interacting protein 2)
- DNM2 (dynamin 2)
- DOCK4 (dedicator of cytokinesis 4)
- DOK1 (docking protein 1)
- EIF2AK2 (eukaryotic translation initiation factor 2 alpha kinase 2)
- ELK1 (ETS transcription factor ELK1)
- EPS8 (EGFR pathway substrate 8, signaling adaptor)
- FGR (FGR proto-oncogene, Src family tyrosine kinase)
- FOS (Fos proto-oncogene, AP-1 transcription factor subunit)
- FYN (FYN proto-oncogene, Src family tyrosine kinase)
- GAB1 (GRB2 associated binding protein 1)
- GRB10 (growth factor receptor bound protein 10)
- GRB2 (growth factor receptor bound protein 2)
- HCK (HCK proto-oncogene, Src family tyrosine kinase)
- HRAS (HRas proto-oncogene, GTPase)
- IFNG (interferon gamma)
- IQGAP1 (IQ motif containing GTPase activating protein 1)
- ITGAV (integrin subunit alpha V)
- ITGB3 (integrin subunit beta 3)
- JAK1 (Janus kinase 1)
- JUN (Jun proto-oncogene, AP-1 transcription factor subunit)
- JUND (JunD proto-oncogene, AP-1 transcription factor subunit)
- KSR1 (kinase suppressor of ras 1)
- LCK (LCK proto-oncogene, Src family tyrosine kinase)
- LOC100989105 (signal transducer and activator of transcription 5B)
- LRP1 (LDL receptor related protein 1)
- LYN (LYN proto-oncogene, Src family tyrosine kinase)
- MAP2K1 (mitogen-activated protein kinase kinase 1)
- MAP2K2 (mitogen-activated protein kinase kinase 2)
- MAP2K4 (mitogen-activated protein kinase kinase 4)
- MAP2K7 (mitogen-activated protein kinase kinase 7)
- MAPK1 (mitogen-activated protein kinase 1)
- MAPK10 (mitogen-activated protein kinase 10)
- MAPK3 (mitogen-activated protein kinase 3)
- MAPK8 (mitogen-activated protein kinase 8)
- MAPK9 (mitogen-activated protein kinase 9)
- MYC (MYC proto-oncogene, bHLH transcription factor)
- MYOCD (myocardin)
- NCK1 (NCK adaptor protein 1)
- NCK2 (NCK adaptor protein 2)
- NCKAP1 (NCK associated protein 1)
- NHERF1 (NHERF family PDZ scaffold protein 1)
- NHERF2 (NHERF family PDZ scaffold protein 2)
- NRAS (NRAS proto-oncogene, GTPase)
- PAG1 (phosphoprotein membrane anchor with glycosphingolipid microdomains 1)
- PAK1 (p21 (RAC1) activated kinase 1)
- PDGFA (platelet derived growth factor subunit A)
- PDGFB (platelet derived growth factor subunit B)
- PDGFC (platelet derived growth factor C)
- PDGFD (platelet derived growth factor D)
- PDGFRA (platelet derived growth factor receptor alpha)
- PDGFRB (platelet derived growth factor receptor beta)
- PIK3CA (phosphatidylinositol-4,5-bisphosphate 3-kinase catalytic subunit alpha)
- PIK3CB (phosphatidylinositol-4,5-bisphosphate 3-kinase catalytic subunit beta)
- PIK3CD (phosphatidylinositol-4,5-bisphosphate 3-kinase catalytic subunit delta)
- PIK3CG (phosphatidylinositol-4,5-bisphosphate 3-kinase catalytic subunit gamma)
- PIK3R1 (phosphoinositide-3-kinase regulatory subunit 1)
- PIK3R2 (phosphoinositide-3-kinase regulatory subunit 2)
- PIK3R3 (phosphoinositide-3-kinase regulatory subunit 3)
- PIK3R5 (phosphoinositide-3-kinase regulatory subunit 5)
- PIK3R6 (phosphoinositide-3-kinase regulatory subunit 6)
- PIN1 (peptidylprolyl cis/trans isomerase, NIMA-interacting 1)
- PLA2G4A (phospholipase A2 group IVA)
- PLCG1 (phospholipase C gamma 1)
- PPP2CA (protein phosphatase 2 catalytic subunit alpha)
- PPP2R1A (protein phosphatase 2 scaffold subunit Aalpha)
- PPP2R2B (protein phosphatase 2 regulatory subunit Bbeta)
- PRKCA (protein kinase C alpha)
- PRKCD (protein kinase C delta)
- PRKCE (protein kinase C epsilon)
- PTEN (phosphatase and tensin homolog)
- PTPN1 (protein tyrosine phosphatase non-receptor type 1)
- PTPN11 (protein tyrosine phosphatase non-receptor type 11)
- PTPRJ (protein tyrosine phosphatase receptor type J)
- RAB4A (RAB4A, member RAS oncogene family)
- RAB5A (RAB5A, member RAS oncogene family)
- RAC1 (Rac family small GTPase 1)
- RAF1 (Raf-1 proto-oncogene, serine/threonine kinase)
- RAP1A (RAP1A, member of RAS oncogene family)
- RAP1B (RAP1B, member of RAS oncogene family)
- RAPGEF1 (Rap guanine nucleotide exchange factor 1)
- RASA1 (RAS p21 protein activator 1)
- RHOA (ras homolog family member A)
- RPS6KA3 (ribosomal protein S6 kinase A3)
- S1PR1 (sphingosine-1-phosphate receptor 1)
- SFN (stratifin)
- SHB (SH2 domain containing adaptor protein B)
- SHC1 (SHC adaptor protein 1)
- SHF (Src homology 2 domain containing F)
- SIPA1 (signal-induced proliferation-associated 1)
- SLA (Src like adaptor)
- SOS1 (SOS Ras/Rac guanine nucleotide exchange factor 1)
- SPHK1 (sphingosine kinase 1)
- SRC (SRC proto-oncogene, non-receptor tyrosine kinase)
- SRF (serum response factor)
- STAT1 (signal transducer and activator of transcription 1)
- STAT3 (signal transducer and activator of transcription 3)
- STAT5A (signal transducer and activator of transcription 5A)
- TAGLN (transgelin)
- USP6NL (USP6 N-terminal like)
- VAV2 (vav guanine nucleotide exchange factor 2)
- WASF2 (WASP family member 2)
- WASL (WASP like actin nucleation promoting factor)
- YES1 (YES proto-oncogene 1, Src family tyrosine kinase)
- YWHAB (tyrosine 3-monooxygenase/tryptophan 5-monooxygenase activation protein beta)
- YWHAE (tyrosine 3-monooxygenase/tryptophan 5-monooxygenase activation protein epsilon)
- YWHAG (tyrosine 3-monooxygenase/tryptophan 5-monooxygenase activation protein gamma)
- YWHAH (tyrosine 3-monooxygenase/tryptophan 5-monooxygenase activation protein eta)
- YWHAQ (tyrosine 3-monooxygenase/tryptophan 5-monooxygenase activation protein theta)
- YWHAZ (tyrosine 3-monooxygenase/tryptophan 5-monooxygenase activation protein zeta)

Identifier: PW:0000297
Parent terms: is a growth factor signaling pathway; is a signaling pathway pertinent to development
